Organism: Beta vulgaris
Source: MapMan bin assignment (PLAZA 5.0)

Genes assigned to this bin (1):
- EL10Ac8g19875

MapMan bin: Protein modification > phosphorylation > protein aspartate phosphatase superfamily > FCP phosphatase families > subcluster D phosphatase
Identifier: 18.4.26.1.2
Parent bin: Protein modification > phosphorylation > protein aspartate phosphatase superfamily > FCP phosphatase families
